Pathway: Degradation of flavonoids - Microlunatus elymi
KEGG pathway mik00946
Organism: Microlunatus elymi (Prokaryotes > Bacteria > Actinomycetota > Microlunatus)
Genes are placed on KEGG's reference pathway by orthology. The organism may not use every step.
Only part of this genome's gene assignments is listed here.
Class: Metabolism > Biosynthesis of other secondary metabolites

Reactions:
Daidzin => Daidzein. Daidzin + H2O <=> Daidzein + beta-D-Glucose (R13051, EC 3.2.1.21). Catalysed by beta-glucosidase: FOE78_00970, FOE78_20545.
Genistin => Genistein. Genistin + H2O <=> Genistein + beta-D-Glucose (R13052, EC 3.2.1.21). Catalysed by beta-glucosidase: FOE78_00970, FOE78_20545.
Isoquercitrin => Quercetin. Isoquercitrin + H2O <=> Quercetin + beta-D-Glucose (R13065, EC 3.2.1.21). Catalysed by beta-glucosidase: FOE78_00970, FOE78_20545.
Naringenin 7-O-beta-D-glucoside => Naringenin. Naringenin 7-O-beta-D-glucoside + H2O <=> Naringenin + beta-D-Glucose (R13081, EC 3.2.1.21). Catalysed by beta-glucosidase: FOE78_00970, FOE78_20545.
